Organism: Allacma fusca. Proteins placed by automatic annotation (unreviewed entries).

Sub-pathway: quinolinate from L-kynurenine
Step 1 of 3: kynurenine 3-monooxygenase (EC 1.14.13.9). Genes: AFUS01_LOCUS10724 (A0A8J2JMF4)
  L-kynurenine + NADPH + O2 + H(+) = 3-hydroxy-L-kynurenine + NADP(+) + H2O [RHEA:20545]

Pathway: NAD(+) biosynthesis (cofactor biosynthesis) in Allacma fusca.
